Organism: Glycine max
Source: MapMan bin assignment (MapMan store resource 533)

Circadian clock system (86):
ELF3A, ELF3B, ELF4A, ELF4B, glyma.09g255300, glyma.20g205300, glyma.u034500, LCL1, LCL3, LCL4, LOC100305734, LOC100305802, LOC100306581, LOC100306717, LOC100499633, LOC100500360, LOC100777119, LOC100778951, LOC100779346, LOC100779365, LOC100781222, LOC100781565, LOC100781982, LOC100782271, LOC100783074,
LOC100783097, LOC100783482, LOC100783949, LOC100784383, LOC100784698, LOC100786264, LOC100786522, LOC100787230, LOC100788038, LOC100791698, LOC100791774, LOC100792832, LOC100793086, LOC100793985, LOC100794389, LOC100795254, LOC100796933, LOC100797237, LOC100797466, LOC100797813, LOC100798639, LOC100799005, LOC100799306, LOC100799728, LOC100799922,
LOC100800443, LOC100800779, LOC100800895, LOC100800977, LOC100801828, LOC100802073, LOC100802674, LOC100806454, LOC100806882, LOC100807156, LOC100808741, LOC100809490, LOC100810412, LOC100811424, LOC100811730, LOC100812174, LOC100813917, LOC100814574, LOC100814610, LOC100816531, LOC100817992, LOC100818850, LOC100819552, LOC100820110, LOC102663657,
LOC102667391, LOC778090, LOC778166, LUXB, LUXC, MYB114, MYB118, MYB133, MYB136, PRR3B, TOC1

TOR (Target Of Rapamycin) signalling (21):
glyma.01g072500, LOC100777178, LOC100779159, LOC100780847, LOC100781599, LOC100784244, LOC100786931, LOC100792777, LOC100798259, LOC100800825, LOC100803509, LOC100806217, LOC100807894, LOC100809081, LOC100812024, LOC100815729, LOC100816446, LOC100816558, LOC102668745, S6K1A, S6K1B

UPR (Unfolded Protein Response) signalling (22):
- BZIP37 (bZIP transcription factor 37)
- BZIP38 (bZIP transcription factor 38)
- BZIP68 (bZIP transcription factor bZIP68)
- CBP (putative calmodulin-binding protein)
- LOC100306660 (uncharacterized LOC100306660)
- LOC100500427 (uncharacterized LOC100500427)
- LOC100527887 (uncharacterized LOC100527887)
- LOC100784386 (uncharacterized LOC100784386)
- LOC100784975 (uncharacterized LOC100784975)
- LOC100785363 (serine/threonine-protein kinase/endoribonuclease IRE1a)
- LOC100785904 (serine/threonine-protein kinase/endoribonuclease IRE1a)
- LOC100786683 (BAG family molecular chaperone regulator 7)
- LOC100788389 (serine/threonine-protein kinase/endoribonuclease IRE1a)
- LOC100790662 (uncharacterized LOC100790662)
- LOC100791850 (uncharacterized LOC100791850)
- LOC100797547 (subtilisin-like protease SBT6.1)
- LOC100800384 (uncharacterized LOC100800384)
- LOC100809949 (membrane-bound transcription factor site-2 protease homolog)
- LOC100810285 (uncharacterized LOC100810285)
- LOC100816575 (uncharacterized LOC100816575)
- LOC100819188 (subtilisin-like protease SBT6.1)
- LOC102661527 (serine/threonine-protein kinase/endoribonuclease IRE1a)

RAM of Ace2 and Morphogenesis) signalling (32):
glyma.16g132400 LOC100305693 LOC100779528 LOC100781770 LOC100783095 LOC100783286 LOC100783621 LOC100783681 LOC100784666 LOC100788031 LOC100789649 LOC100794894 LOC100795087 LOC100797189 LOC100802177 LOC100804047 LOC100804995 LOC100805439 LOC100805455 LOC100805940 LOC100806027 LOC100807530 LOC100808006 LOC100811359 LOC100814085
LOC100815605 LOC100815717 LOC100817060 LOC100820558 LOC102663402 LOC102669911 LOC102670518

PpGpp (hyperphosphorylated guanylate) signalling (5):
- LOC100786637 (putative GTP diphosphokinase RSH1, chloroplastic)
- LOC100814134 (putative GTP diphosphokinase RSH1, chloroplastic)
- LOC100789399 (probable GTP diphosphokinase RSH2, chloroplastic)
- LOC100787301 (probable GTP diphosphokinase RSH2, chloroplastic)
- LOC100778006 (probable GTP diphosphokinase CRSH, chloroplastic)

YDA-MAPK signalling module (13):
- glyma.u021800
- LOC100777350 (mitogen-activated protein kinase kinase kinase YODA)
- LOC100782929 (mitogen-activated protein kinase kinase kinase YODA)
- LOC100787920 (mitogen-activated protein kinase kinase kinase YODA)
- LOC100792783 (mitogen-activated protein kinase kinase kinase YODA)
- LOC100797994 (mitogen-activated protein kinase kinase kinase YODA)
- LOC100801339 (mitogen-activated protein kinase 3)
- LOC100805830 (mitogen-activated protein kinase homolog MMK1)
- LOC100814422 (mitogen-activated protein kinase kinase kinase YODA)
- LOC100818488 (mitogen-activated protein kinase kinase 5)
- LOC100819762 (mitogen-activated protein kinase kinase kinase YODA)
- MAPK2 (mitogen-activated protein kinase 2)
- MKK4 (mitogen-activated protein kinase kinase 4)

Retrograde signalling (11):
- SGR (AP2-domain transcription factor SGR)
- LOC100797549 (inactive poly [ADP-ribose] polymerase RCD1)
- LOC100800707 (inactive poly [ADP-ribose] polymerase RCD1)
- LOC100817415 (SAL1 phosphatase)
- LOC100796038 (SAL1 phosphatase)
- LOC100787232 (NAC domain-containing protein 17)
- SNAC38 (NAC transcription factor)
- LOC121175325 (inactive poly [ADP-ribose] polymerase RCD1)
- LOC100779779 (ethylene-responsive transcription factor ABI4)
- LOC100778991 (pentatricopeptide repeat-containing protein At2g31400, chloroplastic)
- LOC100794695 (pentatricopeptide repeat-containing protein At2g31400, chloroplastic)

Programmed Cell Death (PCD) system (85):
- glyma.07g076300
- glyma.08g071500
- glyma.09g275800
- glyma.13g044400
- glyma.13g150400
- glyma.15g179000
- LOC100305591 (LITAF-like zinc ribbon domain-containing protein)
- LOC100305716 (uncharacterized LOC100305716)
- LOC100306356 (uncharacterized LOC100306356)
- LOC100499971 (LITAF-like zinc ribbon domain-containing protein)
- LOC100500298 (BON association protein 2-like protein)
- LOC100527030 (C2 domain-containing protein)
- LOC100527075 (C2 domain-containing protein)
- LOC100527656 (uncharacterized LOC100527656)
- LOC100527809 (putative metacaspase)
- LOC100775205 (bax inhibitor 1)
- LOC100776394 (protein LSD1-like)
- LOC100776644 (protein LSD1)
- LOC100779288 (metacaspase-3)
- LOC100780158 (uncharacterized LOC100780158)
- LOC100780865 (protein LOL2)
- LOC100781510 (metacaspase-9)
- LOC100782120 (metacaspase-3)
- LOC100782229 (protein BONZAI 3)
- LOC100783197 (metacaspase-3)
- LOC100784318 (vacuolar-processing enzyme)
- LOC100785647 (uncharacterized LOC100785647)
- LOC100785771 (uncharacterized LOC100785771)
- LOC100786006 (MACPF domain-containing protein NSL1)
- LOC100786356 (DNA-binding protein DDB_G0278111)
- LOC100788074 (protein BONZAI 3)
- LOC100788466 (cysteine protease XCP2)
- LOC100788554 (vacuolar-processing enzyme)
- LOC100788563 (protein LOL1)
- LOC100788737 (metacaspase-1)
- LOC100789061 (MACPF domain-containing protein CAD1)
- LOC100789618 (metacaspase-6)
- LOC100791420 (MACPF domain-containing protein CAD1)
- LOC100791632 (bax inhibitor 1)
- LOC100791675 (vacuolar-processing enzyme)
- LOC100791857 (protein CPR-5)
- LOC100792570 (protein LSD1)
- LOC100795043 (metacaspase-4)
- LOC100795508 (bax inhibitor 1)
- LOC100795758 (metacaspase-3)
- LOC100796091 (uncharacterized LOC100796091)
- LOC100796113 (metacaspase-3)
- LOC100796278 (metacaspase-2-like)
- LOC100796640 (metacaspase-1)
- LOC100798141 (protein BONZAI 1)
- LOC100799074 (protein BONZAI 1)
- LOC100799533 (MACPF domain-containing protein CAD1)
- LOC100799843 (protein LOL1)
- LOC100799942 (uncharacterized LOC100799942)
- LOC100802552 (uncharacterized LOC100802552)
- LOC100802658 (metacaspase-4)
- LOC100803736 (uncharacterized LOC100803736)
- LOC100804444 (bax inhibitor 1-like)
- LOC100804534 (cyclin-dependent protein kinase inhibitor SMR1)
- LOC100804992 (uncharacterized LOC100804992)
- LOC100806275 (uncharacterized LOC100806275)
- LOC100806805 (BON1-associated protein 2)
- LOC100807010 (vacuolar-processing enzyme)
- LOC100807334 (uncharacterized LOC100807334)
- LOC100807801 (protein BONZAI 1)
- LOC100807936 (MACPF domain-containing protein CAD1)
- LOC100808327 (metacaspase-1)
- LOC100809366 (cysteine protease XCP2)
- LOC100809743 (BON1-associated protein 2)
- LOC100810274 (uncharacterized LOC100810274)
- LOC100810431 (cysteine protease XCP2)
- LOC100810797 (BON1-associated protein 2)
- LOC100816414 (BON1-associated protein 2)
- LOC100816676 (MACPF domain-containing protein NSL1)
- LOC100816941 (BON1-associated protein 1)
- LOC100817248 (MACPF domain-containing protein CAD1)
- LOC100818299 (uncharacterized LOC100818299)
- LOC100818746 (protein BONZAI 3)
- LOC102665635 (BON1-associated protein 1)
- LOC102669115 (BON1-associated protein 2)
- LOC102669378 (uncharacterized LOC102669378)
- LOC121174759 (cysteine protease XCP2)
- PM40 (seed maturation protein PM40)
- VPE (vacuolar-processing enzyme)
- VPE2 (vacuolar processing enzyme 2)

SnRK1-kinase regulatory system (73):
glyma.06g253400, glyma.18g188600, LOC100306220, LOC100306427, LOC100499825, LOC100499981, LOC100500459, LOC100500658, LOC100527013, LOC100527853, LOC100527873, LOC100775423, LOC100776013, LOC100776509, LOC100776754, LOC100776779, LOC100777497, LOC100778117, LOC100779500, LOC100779553, LOC100779991, LOC100780629, LOC100781819, LOC100783251, LOC100785077,
LOC100785692, LOC100786269, LOC100788024, LOC100788456, LOC100789052, LOC100789178, LOC100789230, LOC100790062, LOC100790354, LOC100793165, LOC100793953, LOC100796687, LOC100796944, LOC100797178, LOC100800376, LOC100800416, LOC100801399, LOC100801983, LOC100803140, LOC100803983, LOC100804101, LOC100804752, LOC100805688, LOC100806050, LOC100806674,
LOC100807906, LOC100807940, LOC100810976, LOC100811585, LOC100811607, LOC100812388, LOC100812576, LOC100813156, LOC100814655, LOC100815681, LOC100816015, LOC100816165, LOC100816402, LOC100816625, LOC100817221, LOC100818156, LOC100818870, LOC100819351, LOC102661902, LOC102664284, LOC102670271, SNRK1, SNRK1.1

14-3-3 regulatory system (19):
SGF14L, SGF14M, SGF14n, SGF14e, SGF14G, SGF14f, SGF14h, SGF14R, SGF14Q, GF14A, SGF14I, GF14C, SGF14P, GF14B, SGF14O, GF14D, glyma.20g043700, SGF14K, SGF14J

ROP-GTPase regulatory system (154):
glyma.01g105900, glyma.01g174600, glyma.03g241600, glyma.07g073200, glyma.10g038900, glyma.10g074400, glyma.14g107900, glyma.15g176800, glyma.19g205500, glyma.u021100, LOC100305398, LOC100305419, LOC100306617, LOC100499641, LOC100499696, LOC100527158, LOC100527236, LOC100527464, LOC100775644, LOC100775930, LOC100776004, LOC100776318, LOC100777496, LOC100777675, LOC100778067,
LOC100778231, LOC100779636, LOC100779659, LOC100780107, LOC100780525, LOC100780587, LOC100780972, LOC100781372, LOC100781529, LOC100781787, LOC100782214, LOC100782311, LOC100782832, LOC100782967, LOC100783118, LOC100783667, LOC100784019, LOC100784684, LOC100785464, LOC100785763, LOC100785956, LOC100787158, LOC100787187, LOC100787372, LOC100787455,
LOC100787827, LOC100788423, LOC100788452, LOC100789327, LOC100789706, LOC100790253, LOC100790434, LOC100790459, LOC100791566, LOC100791744, LOC100792294, LOC100792535, LOC100792748, LOC100792926, LOC100793380, LOC100794225, LOC100794287, LOC100794618, LOC100794693, LOC100796201, LOC100796692, LOC100797593, LOC100798012, LOC100798050, LOC100798550,
LOC100798652, LOC100798862, LOC100799091, LOC100799542, LOC100800198, LOC100800436, LOC100800673, LOC100800721, LOC100800778, LOC100801041, LOC100801284, LOC100801481, LOC100801498, LOC100801654, LOC100801765, LOC100802701, LOC100802873, LOC100803222, LOC100803429, LOC100803512, LOC100803721, LOC100804310, LOC100804983, LOC100805035, LOC100805460,
LOC100806086, LOC100806681, LOC100806852, LOC100807066, LOC100807134, LOC100808385, LOC100808748, LOC100808922, LOC100809009, LOC100810029, LOC100810346, LOC100810457, LOC100811579, LOC100812078, LOC100812141, LOC100812303, LOC100812451, LOC100812649, LOC100812700, LOC100812785, LOC100812793, LOC100813032, LOC100813272, LOC100813326, LOC100813824,
LOC100814278, LOC100814635, LOC100815870, LOC100816188, LOC100816663, LOC100816833, LOC100816870, LOC100817035, LOC100817373, LOC100817454, LOC100817578, LOC100817870, LOC100817923, LOC100818314, LOC100818685, LOC100818913, LOC100819455, LOC100819499, LOC100820132, LOC100820315, LOC100820581, LOC102660305, LOC102664990, LOC102666073, LOC102666076,
LOC102666244, LOC102670300, LOC112998793, ROP10

Phosphatidylinositol and inositol phosphate system (201):
LOC100787492, LOC100776483, LOC100781284, LOC100800223, LOC100499895, LOC100793120, LOC100776901, LOC100807360, glyma.08g045800, LOC100804387, LOC100784534, glyma.14g059700, LOC100800418, LOC100786723, LOC100799214, LOC100777010, LOC100792009, LOC100810432, LOC100776916, LOC100782468, LOC100811354, LOC100797963, LOC100777069, LOC100781141, LOC100805371,
LOC100789188, LOC100807831, LOC100809172, LOC100810585, LOC100812724, LOC100792780, LOC100812004, LOC100798168, LOC100814403, LOC100782931, LOC100810079, LOC100808937, LOC547863, LOC100803074, LOC100779381, LOC100777569, LOC100792568, LOC106797152, LOC100814609, ITPK4, LOC100809696, LOC100800820, LOC100809677, LOC100801342, LOC100778507,
IPK2, LOC547865, LOC100810977, LOC100794411, LOC100786734, LOC100799251, glyma.14g117000, LOC100797048, glyma.u007600, LOC102670366, LOC100789349, LOC100798039, glyma.06g013800, LOC100778394, LOC100788788, LOC100817591, LOC100809498, MIPS4, LOC100784942, LOC100780455, LOC100819364, LOC100817296, LOC100791631, LOC100037460, LOC100801663,
LOC100808352, LOC100810742, LOC100808754, LOC100789775, LOC100817915, LOC100816579, LOC100803189, LOC100807214, LOC100800762, LOC100820333, LOC100798872, LOC100786997, LOC100805728, LOC100791693, LOC100776828, LOC100787864, LOC100794059, LOC100817301, LOC100775866, LOC100785587, LOC100799849, LOC100780963, LOC100795297, LOC100818069, LOC100817507,
LOC100793673, LOC100817736, LOC100781128, LOC100779147, LOC100811434, LOC100782728, LOC100803656, LOC100802328, LOC100790049, LOC100788764, glyma.18g203000, LOC100790632, LOC100790820, LOC100778348, LOC100806860, LOC100797116, LOC100803435, LOC100796788, LOC100795958, glyma.19g092000, LOC100813118, LOC100807702, LOC100809938, LOC100816475, glyma.20g097000,
ITPK3, LOC100811499, LOC100799047, LOC100780680, LOC100782480, LOC100817707, LOC100817047, LOC100817330, LOC100792720, LOC100793714, LOC100813929, LOC100812632, LOC100796999, LOC100782430, LOC100811025, LOC100799000, glyma.07g151700, LOC100815111, LOC100799027, LOC100786438, LOC100790043, LOC100810243, LOC100782882, LOC100814018, LOC100815564,
glyma.17g247600, LOC100811018, LOC100784353, LOC100809311, LOC100806380, LOC100789469, glyma.01g200500, LOC100801603, LOC100796770, LOC100800092, LOC100776866, LOC547983, IPK1, LOC100785439, LOC100780807, glyma.04g121500, LOC100799086, LOC100815703, LOC100819747, LOC100777340, LOC100815340, LOC100784003, ITPK1, LOC100782682, LOC100808235,
LOC547864, MIPS, LOC100811897, LOC100814999, ITPK2, glyma.07g165600, glyma.01g016700, LOC100813785, LOC100804786, LOC100794373, LOC100794706, LOC100789427, glyma.18g154500, LOC100797409, LOC100794203, LOC100781842, LOC100789949, LOC100527906, LOC100790328, LOC100797059, LOC100781715, LOC100820253, LOC100801622, LOC100809712, LOC100803394,
LOC100811146

Pyrophosphate homeostasis (22):
- LOC100306258 (uncharacterized LOC100306258)
- glyma.10g147500
- LOC100798544 (soluble inorganic pyrophosphatase 6, chloroplastic)
- LOC100811094 (soluble inorganic pyrophosphatase 1)
- LOC100794166 (pyrophosphate-energized vacuolar membrane proton pump)
- LOC100803691 (pyrophosphate-energized vacuolar membrane proton pump)
- LOC100780413 (soluble inorganic pyrophosphatase 1)
- LOC100775864 (pyrophosphate-energized vacuolar membrane proton pump)
- LOC100527417 (uncharacterized LOC100527417)
- LOC100500040 (soluble inorganic pyrophosphatase)
- LOC100306101 (pyrophosphorylase PPa4-like)
- LOC100781312 (soluble inorganic pyrophosphatase 3)
- glyma.18g135600
- LOC100812548 (pyrophosphate-energized vacuolar membrane proton pump 1)
- LOC100527574 (uncharacterized LOC100527574)
- LOC100781974 (soluble inorganic pyrophosphatase 1)
- glyma.17g108500
- glyma.u010400
- LOC100787109 (soluble inorganic pyrophosphatase 1, chloroplastic-like)
- LOC106794139 (soluble inorganic pyrophosphatase 1)
- LOC100500365 (soluble inorganic pyrophosphatase 1)
- LOC100784203 (soluble inorganic pyrophosphatase 4)

Calcium-dependent signalling (246):
CDPK-BETA, LOC100807795, LOC100799972, LOC100784786, LOC100806762, LOC100814847, LOC100803032, glyma.14g143100, LOC100813924, LOC100306370, LOC100806813, LOC100786354, LOC100790108, LOC100783575, LOC100499969, LOC100814475, LOC100784173, LOC100811767, LOC100794252, glyma.14g114700, LOC100816735, LOC100820628, LOC112998383, LOC100527117, LOC100812316,
LOC100784553, LOC100777096, glyma.10g001700, LOC102667541, LOC100526852, LOC106797381, LOC100780524, LOC100781111, LOC100778471, LOC100500550, LOC100798531, LOC100791756, LOC100788245, LOC100820422, LOC100778642, SCAM-5, LOC102666917, LOC100796491, LOC100815088, LOC100807927, LOC100798651, LOC106794329, LOC100801943, LOC100527005, LOC100781666,
LOC100805975, LOC102666811, LOC100788568, LOC100790443, LOC100781355, LOC100812843, LOC100792610, LOC100797564, LOC100790734, glyma.02g235100, LOC100818136, LOC100815320, LOC100306123, LOC102659421, LOC100787013, LOC100820101, glyma.08g252100, LOC100810081, LOC100794455, glyma.14g040200, LOC100779020, LOC100780478, LOC100794136, LOC100801834, glyma.17g260900,
LOC100778173, LOC100791702, LOC100787172, LOC100792416, LOC100808079, LOC100794852, LOC100777218, LOC100797846, LOC100783417, LOC100791597, LOC100784566, glyma.02g186900, LOC100798941, LOC100808399, LOC100797449, glyma.16g126600, LOC100500308, LOC100799169, LOC100806678, LOC100526868, LOC100820516, LOC100500636, LOC100790745, LOC100794671, LOC100776519,
LOC100810319, glyma.12g025200, LOC100782291, LOC100817836, LOC100799475, LOC100791045, LOC106794887, LOC100787885, LOC100794568, glyma.14g085700, glyma.15g084000, LOC100808536, LOC100500081, LOC100816157, LOC100775885, LOC100817351, LOC100788925, LOC100779935, LOC100527380, SCAM-2, LOC100820547, LOC100783620, LOC100790905, LOC100791068, LOC100786078,
LOC100813232, CDPK, LOC100813117, glyma.08g093000, LOC100778449, LOC100819792, LOC100787083, LOC100819061, glyma.18g202100, LOC100779760, LOC100775336, LOC100777057, LOC100811923, LOC100815264, LOC100814980, LOC100796922, glyma.04g061500, LOC100806637, LOC100805961, LOC100813092, LOC100500561, LOC100780227, LOC100788366, LOC100527568, LOC100803158,
LOC732616, LOC100820003, LOC100795885, LOC100797705, SCAM-1, LOC100500379, LOC100809649, LOC100800510, LOC100305637, LOC100815660, LOC100526987, glyma.18g177900, LOC100804878, LOC100818906, SCAM-4, LOC100780887, LOC100778454, LOC100782908, LOC100801716, LOC100791002, LOC100499763, LOC100811596, glyma.13g069500, LOC100818929, LOC100527447,
LOC100810494, LOC100801065, LOC100793377, LOC100781506, LOC100788746, LOC100812778, LOC100776975, LOC100790109, LOC100811649, LOC100785444, LOC100815651, LOC100806709, LOC547644, LOC100800559, LOC100807117, LOC100820100, LOC100798114, LOC100500092, glyma.12g172000, LOC100816254, LOC100793700, LOC100800868, LOC100812424, LOC100802167, LOC100800415,
LOC100500687, LOC100814720, LOC100805239, LOC100817321, LOC100786097, LOC100807567, CDPK-GAMMA, LOC100805710, LOC100790133, LOC100811834, LOC100811380, LOC100805954, LOC100816563, LOC100777818, LOC100817249, LOC100777468, LOC100784685, LOC100815559, LOC100803787, LOC100813858, SCAM-3, glyma.19g111300, LOC100779557, LOC100527439, LOC100780797,
LOC100783079, LOC100527487, LOC100779339, LOC100800664, LOC100795656, LOC111240476, LOC100808628, LOC100804244, LOC100794566, LOC100809838, LOC100800787, LOC100816859, LOC100790495, LOC100813656, LOC100783572, LOC100806182, LOC100791253, LOC100306023, LOC100783922, LOC100779316, LOC100808191

G-protein-dependent signalling (37):
LOC100781223, LOC112997598, LOC100817090, LOC100812916, LOC100818681, LOC100527128, LOC100817458, LOC100787066, LOC100794860, LOC100811645, LOC100802942, LOC100794547, DEP1, LOC100791124, AMT4.5, glyma.02g062300, LOC100803926, LOC100794776, glyma.11g123100, LOC100784824, LOC100820512, LOC100813941, LOC100798973, glyma.u010900, LOC100813598,
glyma.18g011400, LOC100802104, GPA2, LOC100782117, LOC100779336, LOC100778059, LOC100800120, glyma.11g123200, GPA1, LOC100794534, LOC100787237, LOC100798914

MapMan bin: Multi-process regulation
Identifier: 27
Child terms with annotated genes: Multi-process regulation > circadian clock system (86); Multi-process regulation > TOR (Target Of Rapamycin) signalling (21); Multi-process regulation > UPR (Unfolded Protein Response) signalling (22); Multi-process regulation > RAM (Regulation of Ace2 and Morphogenesis) signalling (32); Multi-process regulation > ppGpp (hyperphosphorylated guanylate) signalling (5); Multi-process regulation > YDA-MAPK signalling module (13); Multi-process regulation > retrograde signalling (11); Multi-process regulation > Programmed Cell Death (PCD) system (85); Multi-process regulation > SnRK1-kinase regulatory system (73); Multi-process regulation > 14-3-3 regulatory system (19); Multi-process regulation > ROP-GTPase regulatory system (154); Multi-process regulation > phosphatidylinositol and inositol phosphate system (201); Multi-process regulation > pyrophosphate homeostasis (22); Multi-process regulation > calcium-dependent signalling (246); Multi-process regulation > G-protein-dependent signalling (37)
